# Predicted complex LIFR-MARCHF1-PAQR3-ZNRF3
Organism: Homo sapiens
Complex Portal accession: CPX-11257

Components:
1. LIFR (Leukemia inhibitory factor receptor, UniProt P42702)
2. PAQR3 (Progestin and adipoQ receptor family member 3, UniProt Q6TCH7)
3. MARCHF1 (E3 ubiquitin-protein ligase MARCHF1, UniProt Q8TCQ1)
4. ZNRF3 (E3 ubiquitin-protein ligase ZNRF3, UniProt Q9ULT6)

hu.MAP: huMAP3_03527.1
Evidence: machine learning method evidence used in automatic assertion (ECO:0008004)